GMP biosynthesis in Bordetella genomosp. 4

Class: Purine metabolism. Proteins placed by automatic annotation (unreviewed entries).

Sub-pathway: GMP from XMP (L-Gln route)
Step 1 of 1: GMP synthase (glutamine-hydrolyzing) (EC 6.3.5.2). Genes: guaA (CAL20_10095, A0A261U708)
  XMP + L-glutamine + ATP + H2O = GMP + L-glutamate + AMP + diphosphate + 2 H(+) [RHEA:11680]
